Pathway: RNA degradation - Micromonospora carbonacea
KEGG pathway mcab03018
Organism: Micromonospora carbonacea (Prokaryotes > Bacteria > Actinomycetota > Micromonospora)
Projected from a reference pathway through KEGG orthologs, so not all of it need apply to this organism.
Class: Genetic Information Processing > Folding, sorting and degradation

## Genes
  HXZ27_24785: Rne/Rng family ribonuclease [K08300; EC 3.1.26.12]
  eno (HXZ27_05315): phosphopyruvate hydratase [K01689; EC 4.2.1.11]
  HXZ27_08670: polyribonucleotide nucleotidyltransferase [K00962; EC 2.7.7.8]
  HXZ27_18425: DEAD/DEAH box helicase [K05592; EC 5.6.2.7]
  recQ (HXZ27_09755): DNA helicase RecQ [K03654; EC 5.6.2.4]
  HXZ27_11570: RecQ family ATP-dependent DNA helicase [K03654; EC 5.6.2.4]
  HXZ27_28015: DEAD/DEAH box helicase [K03654; EC 5.6.2.4]
  rho (HXZ27_25925): transcription termination factor Rho [K03628]
  rny (HXZ27_09010): ribonuclease Y [K18682; EC 3.1.-.-]
  HXZ27_08755: ribonuclease J [K12574; EC 3.1.-.-]
  dnaK (HXZ27_00550): molecular chaperone DnaK [K04043]
  HXZ27_15600: Hsp70 family protein [K04043]
  HXZ27_30640: Hsp70 family protein [K04043]
  HXZ27_30645: Hsp70 family protein [K04043]
  groL (HXZ27_27180): chaperonin GroEL [K04077; EC 5.6.1.7]
  groL (HXZ27_28720): chaperonin GroEL [K04077; EC 5.6.1.7]
  HXZ27_31660: CCA tRNA nucleotidyltransferase [K00970; EC 2.7.7.19]
